L-tryptophan biosynthesis in Pararhodobacter aggregans

Class: Amino-acid biosynthesis. Proteins placed by automatic annotation (unreviewed entries).

Sub-pathway: L-tryptophan from chorismate
Step 1 of 5: anthranilate synthase (EC 4.1.3.27). Genes: trpE (DDE23_20735, A0A2T7UM10)
  chorismate + L-glutamine = anthranilate + pyruvate + L-glutamate + H(+) [RHEA:21732]
Step 2 of 5: anthranilate phosphoribosyltransferase (EC 2.4.2.18). Genes: trpD (DDE23_24640, A0A2T7UJG7)
  N-(5-phospho-beta-D-ribosyl)anthranilate + diphosphate = 5-phospho-alpha-D-ribose 1-diphosphate + anthranilate [RHEA:11768]
Step 3 of 5: phosphoribosylanthranilate isomerase (EC 5.3.1.24). Genes: trpF (DDE23_24380, A0A2T7UJM4)
  N-(5-phospho-beta-D-ribosyl)anthranilate = 1-(2-carboxyphenylamino)-1-deoxy-D-ribulose 5-phosphate [RHEA:21540]
Step 4 of 5: indole-3-glycerol-phosphate synthase (EC 4.1.1.48). Genes: trpC (DDE23_24495, A0A2T7UJJ2)
  1-(2-carboxyphenylamino)-1-deoxy-D-ribulose 5-phosphate + H(+) = (1S,2R)-1-C-(indol-3-yl)glycerol 3-phosphate + CO2 + H2O [RHEA:23476]
Step 5 of 5: tryptophan synthase (EC 4.2.1.20). Genes: trpB (DDE23_24395, A0A2T7UJL8), trpA (DDE23_13170, A0A2T7UR09)
  (1S,2R)-1-C-(indol-3-yl)glycerol 3-phosphate + L-serine = D-glyceraldehyde 3-phosphate + L-tryptophan + H2O [RHEA:10532]
